Thyroid hormone biosynthesis in Eudyptula minor

Class: Hormone biosynthesis. Proteins placed by automatic annotation (unreviewed entries).

Member: NAD(P)H oxidase (H2O2-forming) (EC 1.6.3.1). Genes: DUOX2 (FQV19_0008598, A0A8J4K6W4)
  NADH + O2 + H(+) = H2O2 + NAD(+) [RHEA:11264]
  NADPH + O2 + H(+) = H2O2 + NADP(+) [RHEA:11260]
